Tetrahydrofolate interconversion in Thermovirga lienii DSM 17291

Class: One-carbon metabolism. Proteins placed by automatic annotation (unreviewed entries).

Member: D-alanine 2-hydroxymethyltransferase (EC 2.1.2.7). Genes: mshmt (Tlie_1480, G7V715)
  (6R)-5,10-methylene-5,6,7,8-tetrahydrofolate + D-alanine + H2O = 2-methylserine + (6S)-5,6,7,8-tetrahydrofolate [RHEA:10064]
Member: glycine hydroxymethyltransferase (EC 2.1.2.1). Genes: glyA (Tlie_1733, G7V8J4)
  (6R)-5,10-methylene-5,6,7,8-tetrahydrofolate + glycine + H2O = (6S)-5,6,7,8-tetrahydrofolate + L-serine [RHEA:15481]
Member: methylenetetrahydrofolate reductase (NADH) (EC 1.5.1.54); methylenetetrahydrofolate reductase [NAD(P)H] (EC 1.5.1.20). Genes: Tlie_0292 (G7V6S2)
  (6S)-5-methyl-5,6,7,8-tetrahydrofolate + NAD(+) = (6R)-5,10-methylene-5,6,7,8-tetrahydrofolate + NADH + H(+) [RHEA:19821]
Member: formate--tetrahydrofolate ligase (EC 6.3.4.3). Genes: fhs (Tlie_0296, G7V6S6)
  (6S)-5,6,7,8-tetrahydrofolate + formate + ATP = (6R)-10-formyltetrahydrofolate + ADP + phosphate [RHEA:20221]
Member: methenyltetrahydrofolate cyclohydrolase (EC 3.5.4.9); methylenetetrahydrofolate dehydrogenase (NADP(+)) (EC 1.5.1.5). Genes: folD (Tlie_1721, G7V8I2)
  (6R)-5,10-methenyltetrahydrofolate + H2O = (6R)-10-formyltetrahydrofolate + H(+) [RHEA:23700]
  (6R)-5,10-methylene-5,6,7,8-tetrahydrofolate + NADP(+) = (6R)-5,10-methenyltetrahydrofolate + NADPH [RHEA:22812]
